A KEGG organism pathway
Organism: Candidatus Brocadia pituitae (Prokaryotes > Bacteria > Planctomycetota > Brocadia)
Genes are placed on KEGG's reference pathway by orthology. The organism may not use every step.

## Genes
  BPIT_00500: anthranilate synthase component I [K01657; EC 4.1.3.27]
  BPIT_12170: sigma-54-dependent Fis family transcriptional regulator [K07715]
  BPIT_22760: transcriptional regulator [K07715]
  BPIT_34480: DNA-binding response regulator [K07667]
  BPIT_26060: autoinducer 2 aldolase [K08321; EC 2.3.1.245]
  BPIT_20540: ABC transporter ATP-binding protein [K02052]
  BPIT_00060: acyl-CoA synthetase (AMP-forming)/AMP-acid ligase II [K01897; EC 6.2.1.3]
  BPIT_12070: riboflavin biosynthesis protein [K11752; EC 3.5.4.26, 1.1.1.193]
  BPIT_03710: outer membrane protein TolC [K18139]
  BPIT_11550: TolC family protein [K18139]
  BPIT_32030: membrane protein insertase YidC [K03217]
  BPIT_24820: preprotein translocase SecE subunit [K03073]
  BPIT_23070: preprotein translocase subunit SecG [K03075]
  BPIT_24500: protein translocase subunit SecY [K03076]
  BPIT_27740: conserved hypothetical protein [K03210]
  BPIT_02330: preprotein translocase subunit SecA [K03070; EC 7.4.2.8]
  BPIT_06790: cell division protein [K03110]
  BPIT_17340: signal recognition particle protein [K03106; EC 3.6.5.4]

This pathway is Quorum sensing - Candidatus Brocadia pituitae.
KEGG pathway bpit02024
Class: Cellular Processes > Cellular community - prokaryotes
